Pyrimidine metabolism in unclassified Clostridiales 5 (metagenomic species pangenome msp_1298)
Subsystem of Gut microbiome atlas model msp_1298, a genome-scale metabolic model of unclassified Clostridiales 5 (metagenomic species pangenome msp_1298). It holds 38 reactions.
The model file names no subsystems; reactions are grouped by the subsystem or pathway that their identifiers have in BiGG, VMH, KEGG or MetaCyc, so a group may be only a fragment of its pathway.

reaction | equation | compartment | EC | gene rule | PMID
rxn00363: Cytidine-5'-monophosphate phosphohydrolase | H2O + CMP → Phosphate + H+ + Cytidine | cytosol | 3.1.3.5, 3.1.3.5 | - | -
rxn00365: ATP:cytidine 5'-phosphotransferase | ATP + Cytidine → ADP + CMP | cytosol | 2.7.1.48 | - | -
rxn00368: UTP:cytidine 5'-phosphotransferase | UTP + Cytidine → UDP + CMP | cytosol | 2.7.1.48 | - | -
rxn00369: GTP:cytidine 5'-phosphotransferase | GTP + Cytidine → GDP + CMP | cytosol | 2.7.1.48 | - | -
rxn00707: ITP:cytidine 5'-phosphotransferase | ITP + Cytidine → CMP + IDP | cytosol | 2.7.1.48 | - | -
rxn01368: Cytidine aminohydrolase | H2O + H+ + Cytidine → NH3 + Uridine | cytosol | 3.5.4.5 | - | -
rxn00709: ATP:uridine 5'-phosphotransferase | ATP + Uridine → ADP + UMP | cytosol | 2.7.1.48 | - | -
rxn00119: ATP:nucleoside-phosphate phosphotransferase | ATP + UMP ⇌ ADP + UDP | cytosol | 2.7.4.4, 2.7.4.14, 2.7.4.22, 2.7.4.- | - | -
rxn00708: Uridine 5'-monophosphate phosphohydrolase | H2O + UMP → Phosphate + H+ + Uridine | cytosol | 3.1.3.5, 3.1.3.5 | - | -
rxn00712: UTP:uridine 5'-phosphotransferase | UTP + Uridine → UDP + UMP | cytosol | 2.7.1.48 | - | -
rxn00713: GTP:uridine 5'-phosphotransferase | GTP + Uridine → GDP + UMP | cytosol | 2.7.1.48 | - | -
rxn00715: ITP:uridine 5'-phosphotransferase | ITP + Uridine → IDP + UMP | cytosol | 2.7.1.48 | - | -
rxn01366: Uridine:orthophosphate ribosyltransferase | Phosphate + H+ + Uridine ⇌ Uracil + Ribose 1-phosphate | cytosol | 2.4.2.2, 2.4.2.3 | - | -
rxn00711: UMP:pyrophosphate phosphoribosyltransferase | Uracil + PRPP → PPi + UMP | cytosol | 2.4.2.9 | - | -
rxn00776: Uracil hydro-lyase (adding D-ribose 5-phosphate) | Uracil + ribose-5-phosphate → H2O + Pseudouridine 5'-phosphate | cytosol | 4.2.1.70 | - | -
rxn01799: deoxyuridine:orthophosphate 2-deoxy-D-ribosyltransferase | Phosphate + H+ + Deoxyuridine ⇌ Uracil + deoxyribose-1-phosphate | cytosol | 2.4.2.1, 2.4.2.4, 2.4.2.23, 2.4.2.2 | - | -
rxn01146: Thymidine:orthophosphate deoxyribosyltransferase | Phosphate + H+ + Thymidine ⇌ Thymine + deoxyribose-1-phosphate | cytosol | 2.4.2.4 | - | -
rxn01648: Cytidine:orthophosphate alpha-D-ribosyltransferase | Phosphate + H+ + Cytidine ⇌ Cytosine + Ribose 1-phosphate | cytosol | 2.4.2.2 | - | -
rxn01370: dGTP:uridine 5'-phosphotransferase | dGTP + Uridine → UMP + dGDP | cytosol | 2.7.1.48 | - | -
rxn01679: dUTP:uridine 5'-phosphotransferase | Uridine + dUTP → UMP + dUDP | cytosol | 2.7.1.48 | - | -
rxn01517: ATP:dTMP phosphotransferase | ATP + dUMP ⇌ ADP + dUDP | cytosol | 2.7.4.4, 2.7.4.9 | - | -
rxn01510: dGTP:cytidine 5'-phosphotransferase | dGTP + Cytidine → CMP + dGDP | cytosol | 2.7.1.48 | - | -
rxn01706: dUTP:cytidine 5'-phosphotransferase | dUTP + Cytidine → CMP + dUDP | cytosol | 2.7.1.48 | - | -
rxn00364: ATP:CMP phosphotransferase | ATP + CMP ⇌ ADP + CDP | cytosol | 2.7.4.14 | - | -
rxn00410: UTP:ammonia ligase(ADP-forming) | ATP + NH3 + UTP ⇌ ADP + Phosphate + CTP + 2 H+ | cytosol | 6.3.4.2 | - | -
rxn00412: UTP:ammonia ligase(ADP-forming) | H2O + ATP + L-Glutamine + UTP → ADP + Phosphate + L-Glutamate + CTP + 2 H+ | cytosol | 6.3.4.2 | - | -
rxn01465: (S)-Dihydroorotate amidohydrolase | H2O + S-Dihydroorotate ⇌ H+ + N-Carbamoyl-L-aspartate | cytosol | 3.5.2.3 | - | -
rxn01513: ATP:dTMP phosphotransferase | ATP + dTMP ⇌ ADP + dTDP | cytosol | 2.7.4.12, 2.7.4.9 | - | -
rxn01800: Deoxycytidine aminohydrolase | H2O + H+ + Deoxycytidine → NH3 + Deoxyuridine | cytosol | 3.5.4.14, 3.5.4.5 | - | -
rxn01518: ATP:deoxyuridine 5'-phosphotransferase | ATP + Deoxyuridine → ADP + dUMP | cytosol | 2.7.1.21 | - | -
rxn01521: 5'-nucleotidase (dUMP) | H2O + dUMP → Phosphate + H+ + Deoxyuridine | cytosol | 3.1.3.5, 3.1.3.5 | - | -
rxn02522: 2',3'-Cyclic UMP 3'-nucleotidohydrolase | H2O + 2',3'-Cyclic UMP → 3'-UMP | cytosol | 3.1.4.16 | - | -
rxn01367: Uridine 3'-monophosphate phosphohydrolase | H2O + 3'-UMP → Phosphate + H+ + Uridine | cytosol | 3.1.3.6 | - | -
rxn02762: 2',3'-Cyclic CMP 3'-nucleotidohydrolase | H2O + 2',3'-Cyclic CMP → 3'-CMP | cytosol | 3.1.4.16 | - | -
rxn01704: Cytidine 3'-phosphate phosphohydrolase | H2O + 3'-CMP → Phosphate + H+ + Cytidine | cytosol | 3.1.3.6 | - | -
rxn05236: Ribonucleotide reductase: UTP | UTP + trdrd → H2O + dUTP + trdox | cytosol | 1.17.4.2 | - | -
rxn01519: dUTP nucleotidohydrolase | H2O + dUTP → PPi + dUMP | cytosol | 3.6.1.19, 3.6.1.23 | - | -
rxn05289: TRDR | NADP + trdrd → NADPH + H+ + trdox | cytosol | 1.6.4.5, 1.8.1.9 | - | -